Target: Zfp438
Organism: Mus musculus (translated from human by orthology)
Identifier: Q8BFX2

Regulation collected from pathway and interaction resources:
1. Ar (Androgen receptor) regulates transcription of Zfp438 [HTRIdb; PMID 20610535]
2. Foxp3 (Forkhead box protein P3) regulates transcription of Zfp438 [HTRIdb; PMID 20554955]